Agmatine biosynthesis in Brassica juncea

Class: Amine and polyamine biosynthesis. Proteins placed by automatic annotation (unreviewed entries).

Sub-pathway: agmatine from L-arginine
Step 1 of 1: arginine decarboxylase (EC 4.1.1.19). Genes: Q9M617, Q9M618
  L-arginine + H(+) = agmatine + CO2 [RHEA:17641]
